Organism: Spinactinospora alkalitolerans. Proteins placed by automatic annotation (unreviewed entries).

Other members. Genes: prcA (HDA32_002069, A0A852TSF2), prcB (HDA32_002068, A0A852TSN3), pup (HDA32_002067, A0A852TUG6), pafA (HDA32_002070, A0A852TYQ7)

Pathway: proteasomal Pup-dependent pathway (protein degradation) in Spinactinospora alkalitolerans.
